Pinene, camphor and geraniol degradation - Streptomyces microflavus
KEGG pathway sfi00907
Organism: Streptomyces microflavus (Prokaryotes > Bacteria > Actinomycetota > Streptomyces)
Projected from a reference pathway through KEGG orthologs, so not all of it need apply to this organism.
Class: Metabolism > Metabolism of terpenoids and polyketides

Reactions:
- 3-Hydroxy-3-(4-methylpent-3-en-1-yl)glutaryl-CoA => 7-Methyl-3-oxo-6-octenoyl-CoA. 3-Hydroxy-3-(4-methylpent-3-en-1-yl)glutaryl-CoA <=> 7-Methyl-3-oxo-6-octenoyl-CoA + Acetate (R08090, EC 4.1.3.4). Catalysed by hydroxymethylglutaryl-CoA lyase: SFUL_2369.
- 7-Methyl-3-oxo-6-octenoyl-CoA => 5-Methylhex-4-enoyl-CoA. 7-Methyl-3-oxo-6-octenoyl-CoA + CoA <=> 5-Methylhex-4-enoyl-CoA + Acetyl-CoA (R08091, EC 2.3.1.16). Catalysed by acetyl-CoA acyltransferase: SFUL_5990, SFUL_1887.
- (2E)-5-Methylhexa-2,4-dienoyl-CoA => 3-Hydroxy-5-methylhex-4-enoyl-CoA. (2E)-5-Methylhexa-2,4-dienoyl-CoA + H2O <=> 3-Hydroxy-5-methylhex-4-enoyl-CoA (R08093, EC 4.2.1.17). Catalysed by enoyl-CoA hydratase: SFUL_6262, SFUL_5253; 3-hydroxyacyl-CoA dehydrogenase / enoyl-CoA hydratase / 3-hydroxybutyryl-CoA epimerase: SFUL_6502.
- 3-Hydroxy-5-methylhex-4-enoyl-CoA => 5-Methyl-3-oxo-4-hexenoyl-CoA. 3-Hydroxy-5-methylhex-4-enoyl-CoA + NAD+ <=> 5-Methyl-3-oxo-4-hexenoyl-CoA + NADH + H+ (R08094, EC 1.1.1.35). Catalysed by 3-hydroxyacyl-CoA dehydrogenase / enoyl-CoA hydratase / 3-hydroxybutyryl-CoA epimerase: SFUL_6502.
- 5-Methyl-3-oxo-4-hexenoyl-CoA => 3-Methylcrotonyl-CoA. 5-Methyl-3-oxo-4-hexenoyl-CoA + CoA <=> 3-Methylcrotonyl-CoA + Acetyl-CoA (R08095, EC 2.3.1.16). Catalysed by acetyl-CoA acyltransferase: SFUL_5990, SFUL_1887.
- cis-2-Methyl-5-isopropylhexa-2,5-dienoyl-CoA => 3-Hydroxy-2,6-dimethyl-5-methylene-heptanoyl-CoA. cis-2-Methyl-5-isopropylhexa-2,5-dienoyl-CoA + H2O <=> 3-Hydroxy-2,6-dimethyl-5-methylene-heptanoyl-CoA (R06411, EC 4.2.1.17). Catalysed by enoyl-CoA hydratase: SFUL_6262, SFUL_5253; 3-hydroxyacyl-CoA dehydrogenase / enoyl-CoA hydratase / 3-hydroxybutyryl-CoA epimerase: SFUL_6502.
- trans-2-Methyl-5-isopropylhexa-2,5-dienoyl-CoA => 3-Hydroxy-2,6-dimethyl-5-methylene-heptanoyl-CoA. trans-2-Methyl-5-isopropylhexa-2,5-dienoyl-CoA + H2O <=> 3-Hydroxy-2,6-dimethyl-5-methylene-heptanoyl-CoA (R06412, EC 4.2.1.17). Catalysed by enoyl-CoA hydratase: SFUL_6262, SFUL_5253; 3-hydroxyacyl-CoA dehydrogenase / enoyl-CoA hydratase / 3-hydroxybutyryl-CoA epimerase: SFUL_6502.
